Clusters of the STRING functional association network
Organism: Dictyostelium purpureum

Mixed, incl. Protein kinase CK2 complex, and HDMs demethylate histones: F0Z8A7_DICPU, F0ZQN3_DICPU, F0ZTW3_DICPU, F0ZU37_DICPU, F0ZV93_DICPU, F0ZVI3_DICPU, F0ZX36_DICPU, F0ZXH0_DICPU, F0ZXH6_DICPU, F1A564_DICPU
Protein kinase CK2 complex, and Casein Kinase 2, subunit alpha: F0Z8A7_DICPU, F0ZVI3_DICPU, F0ZX36_DICPU, F0ZXH6_DICPU, F1A564_DICPU
CD28 dependent PI3K/Akt signaling, and Protein kinase C activity: F0Z8J6_DICPU, F0ZA44_DICPU, F0ZAV4_DICPU, F0ZBG8_DICPU, F0ZCF5_DICPU, F0ZDG7_DICPU, F0ZHI3_DICPU, F0ZLC3_DICPU, F0ZQF0_DICPU, F0ZQF1_DICPU, F0ZSM2_DICPU, F0ZT81_DICPU, F0ZU07_DICPU, F0ZVB0_DICPU, F0ZWG1_DICPU, F0ZWG7_DICPU, F0ZWR7_DICPU, rasC, F1A4T4_DICPU
Mixed, incl. Nuclear receptor coactivator activity, and Annexin: F0Z7N3_DICPU, F0ZAN2_DICPU, F0ZFB6_DICPU, F0ZKW9_DICPU, F0ZNI4_DICPU, F0ZR37_DICPU, F0ZTM1_DICPU, F0ZWC9_DICPU, F0ZY69_DICPU, F0ZZX7_DICPU
Mixed, incl. Nuclear receptor coactivator activity, and Annexin: F0Z7N3_DICPU, F0ZFB6_DICPU, F0ZTM1_DICPU, F0ZWC9_DICPU, F0ZZX7_DICPU
CD28 dependent PI3K/Akt signaling, and Regulation of cell growth: F0Z8J6_DICPU, F0ZA44_DICPU, F0ZAV4_DICPU, F0ZDG7_DICPU, F0ZLC3_DICPU, F0ZSM2_DICPU, F0ZT81_DICPU, F0ZU07_DICPU, F0ZVB0_DICPU, F0ZWG1_DICPU, F0ZWR7_DICPU, rasC, F1A4T4_DICPU
Myb domain, and G0 and Early G1: F0Z972_DICPU, F0ZA83_DICPU, F0ZB64_DICPU, F0ZG62_DICPU, F0ZGB2_DICPU, F0ZGK6_DICPU, F0ZJB2_DICPU, F0ZJU3_DICPU, F0ZL07_DICPU, F0ZLJ7_DICPU, F0ZLK1_DICPU, F0ZMS1_DICPU, F0ZNX8_DICPU, F0ZR40_DICPU, F0ZRR4_DICPU, F0ZVC8_DICPU, F0ZXB2_DICPU, F0ZXK7_DICPU, F1A0D0_DICPU, F1A1C7_DICPU, F1A1P3_DICPU, F1A387_DICPU, F1A3Z5_DICPU
G0 and Early G1, and Myb domain: F0Z972_DICPU, F0ZGB2_DICPU, F0ZGK6_DICPU, F0ZJB2_DICPU, F0ZJU3_DICPU, F0ZL07_DICPU, F0ZLJ7_DICPU, F0ZMS1_DICPU, F0ZR40_DICPU, F0ZVC8_DICPU, F0ZXB2_DICPU, F1A1C7_DICPU, F1A1P3_DICPU, F1A387_DICPU, F1A3Z5_DICPU
G0 and Early G1, and Retroviral-like aspartic protease 1: F0ZJB2_DICPU, F0ZL07_DICPU, F0ZLJ7_DICPU, F0ZMS1_DICPU, F0ZR40_DICPU, F0ZVC8_DICPU, F0ZXB2_DICPU, F1A1C7_DICPU, F1A1P3_DICPU, F1A387_DICPU
G0 and Early G1: F0ZJB2_DICPU, F0ZL07_DICPU, F0ZLJ7_DICPU, F0ZR40_DICPU, F1A1C7_DICPU
TOR complex: F0Z8J6_DICPU, F0ZA44_DICPU, F0ZAV4_DICPU, F0ZT81_DICPU, F1A4T4_DICPU
snRNA-activating protein complex, and Myb domain: F0ZB64_DICPU, F0ZG62_DICPU, F0ZNX8_DICPU, F0ZRR4_DICPU, F1A0D0_DICPU
DNA-binding transcription factor activity, RNA polymerase II-specific, and Zinc finger, GATA-type: F0Z636_DICPU, F0Z720_DICPU, F0Z7C7_DICPU, gtaE, F0Z7X9_DICPU, F0Z8C1_DICPU, F0Z8P8_DICPU, F0Z8S3_DICPU, F0Z9T6_DICPU, F0ZAI4_DICPU, F0ZAP6_DICPU, F0ZB47_DICPU, F0ZBR1_DICPU, F0ZC45_DICPU, F0ZD46_DICPU, F0ZDR2_DICPU, bzpB, F0ZGD8_DICPU, F0ZGM2_DICPU, F0ZHH9_DICPU, F0ZHL2_DICPU, F0ZIC6_DICPU, F0ZJ87_DICPU, F0ZJN6_DICPU, F0ZSA1_DICPU, F0ZSR6_DICPU, F0ZT43_DICPU, F0ZT61_DICPU, DHKM, F0ZTM0_DICPU, F0ZTN1_DICPU, F0ZV00_DICPU, F0ZVG2_DICPU, F0ZWR5_DICPU, F0ZY30_DICPU, ABCG24, F0ZZ63_DICPU, F0ZZW1_DICPU, F1A061_DICPU, F1A246_DICPU, F1A2Q3_DICPU, F1A2Z0_DICPU, F1A310_DICPU, F1A3Q8_DICPU, F1A3U1_DICPU, F1A3W7_DICPU, F1A3X9_DICPU, srfD, F1A5L8_DICPU, F1A5X4_DICPU, F1A696_DICPU, F1A698_DICPU, F1A6D1_DICPU, gtaC
Mixed, incl. Homeobox, and Zinc finger, GATA-type: F0Z636_DICPU, F0Z720_DICPU, F0Z7C7_DICPU, gtaE, F0Z7X9_DICPU, F0Z8C1_DICPU, F0Z8P8_DICPU, F0Z8S3_DICPU, F0ZAP6_DICPU, F0ZB47_DICPU, F0ZBR1_DICPU, F0ZC45_DICPU, F0ZD46_DICPU, F0ZDR2_DICPU, F0ZGD8_DICPU, F0ZGM2_DICPU, F0ZHH9_DICPU, F0ZHL2_DICPU, F0ZIC6_DICPU, F0ZJN6_DICPU, F0ZSA1_DICPU, F0ZSR6_DICPU, F0ZT43_DICPU, F0ZT61_DICPU, F0ZTM0_DICPU, F0ZTN1_DICPU, F0ZV00_DICPU, F0ZVG2_DICPU, F0ZWR5_DICPU, F0ZY30_DICPU, F0ZZW1_DICPU, F1A246_DICPU, F1A2Q3_DICPU, F1A310_DICPU, F1A3Q8_DICPU, F1A3U1_DICPU, F1A3X9_DICPU, srfD, F1A5L8_DICPU, F1A5X4_DICPU, F1A696_DICPU, F1A698_DICPU, F1A6D1_DICPU
Zinc finger, GATA-type, and CCAAT-binding factor complex: F0Z720_DICPU, gtaE, F0Z8C1_DICPU, F0Z8S3_DICPU, F0ZAP6_DICPU, F0ZB47_DICPU, F0ZBR1_DICPU, F0ZC45_DICPU, F0ZGD8_DICPU, F0ZGM2_DICPU, F0ZHL2_DICPU, F0ZIC6_DICPU, F0ZJN6_DICPU, F0ZT43_DICPU, F0ZT61_DICPU, F0ZV00_DICPU, F0ZY30_DICPU, F0ZZW1_DICPU, F1A3Q8_DICPU, F1A3U1_DICPU, F1A3X9_DICPU, F1A5L8_DICPU, F1A696_DICPU
Mixed, incl. Zinc finger binding to DNA consensus sequence [AT]GATA[AG], and CCAAT-binding factor complex: gtaE, F0Z8C1_DICPU, F0ZAP6_DICPU, F0ZB47_DICPU, F0ZBR1_DICPU, F0ZC45_DICPU, F0ZGD8_DICPU, F0ZGM2_DICPU, F0ZHL2_DICPU, F0ZIC6_DICPU, F0ZT43_DICPU, F0ZT61_DICPU, F0ZV00_DICPU, F1A3U1_DICPU, F1A3X9_DICPU, F1A5L8_DICPU, F1A696_DICPU
CCAAT-binding factor complex, and Zinc finger, GATA-type: gtaE, F0Z8C1_DICPU, F0ZAP6_DICPU, F0ZBR1_DICPU, F0ZC45_DICPU, F0ZGD8_DICPU, F0ZHL2_DICPU, F0ZT43_DICPU, F0ZT61_DICPU, F1A3U1_DICPU, F1A5L8_DICPU
CCAAT-binding factor complex, and Zinc finger binding to DNA consensus sequence [AT]GATA[AG]: F0ZBR1_DICPU, F0ZGD8_DICPU, F0ZT43_DICPU, F1A3U1_DICPU, F1A5L8_DICPU
Homeobox: F0Z7C7_DICPU, F0Z7X9_DICPU, F0Z8P8_DICPU, F0ZD46_DICPU, F0ZDR2_DICPU, F0ZSR6_DICPU, F0ZTM0_DICPU, F0ZVG2_DICPU, F0ZWR5_DICPU, F1A2Q3_DICPU, F1A310_DICPU, F1A6D1_DICPU
Homeobox KN domain: F0Z8P8_DICPU, F0ZD46_DICPU, F0ZVG2_DICPU, F0ZWR5_DICPU, F1A310_DICPU
Mixed, incl. Phenol-containing compound biosynthetic process, and Positive regulation of spore-bearing organ development: F0Z9T6_DICPU, F0ZAI4_DICPU, bzpB, F0ZJ87_DICPU, F0ZZ63_DICPU, F1A2Z0_DICPU, F1A3W7_DICPU
Mixed, incl. Stabilization of polarity axis: F0ZE08_DICPU, F0ZKY7_DICPU, F0ZTU4_DICPU, F0ZXX8_DICPU, F1A526_DICPU
Inhibition of TSC complex formation by PKB, and PH domain: F0ZDG7_DICPU, F0ZSM2_DICPU, F0ZVB0_DICPU, F0ZWG1_DICPU, F0ZWR7_DICPU
ABC transporter-like, ATP-binding domain: ABCB7, ABCG22, ABCG27, ABCG28, ABCG15, ABCG33, ABCC12, ABCB1, ABCG26, ABCC5, ABCG14, F0ZD85_DICPU, ABCB2, ABCC9, F0ZEE9_DICPU, ABCG8, TagA, ABCG1, F0ZG25_DICPU, ABCH1, ABCH2, ABCG25, ABCH4, F0ZI58_DICPU, ABCA9, ABCA1, ABCC8, ABCC16, ABCB6, ABCG20, ABCG29, ABCC10, ABCC3, ABCG7, ABCG4, ABCG31, F0ZQK2_DICPU, ABCG11, ABCB3, ABCB8, ABCG16, F0ZSE9_DICPU, ABCG12, ABCG30, ABCG21, ABCG32, ABCF3, F0ZUR8_DICPU, ABCB4, ABCG23, ABCA6, ABCG17, ABCG5, ABCA3, F1A1P7_DICPU, F1A1S5_DICPU, ABCF2, ABCC2, F1A5D1_DICPU, F1A5V1_DICPU
ABC transporter-like, ATP-binding domain: ABCB7, ABCG22, ABCG27, ABCG28, ABCG15, ABCG33, ABCC12, ABCB1, ABCG26, ABCC5, ABCG14, ABCB2, ABCC9, F0ZEE9_DICPU, ABCG8, TagA, ABCG1, ABCH1, ABCG25, ABCH4, F0ZI58_DICPU, ABCA9, ABCA1, ABCC8, ABCC16, ABCB6, ABCG20, ABCG29, ABCC10, ABCC3, ABCG7, ABCG4, ABCG31, ABCG11, ABCB3, ABCB8, ABCG16, ABCG12, ABCG30, ABCG21, ABCG32, ABCF3, F0ZUR8_DICPU, ABCB4, ABCG23, ABCA6, ABCG17, ABCG5, ABCA3, F1A1P7_DICPU, ABCF2, ABCC2, F1A5V1_DICPU
ABC-type transporter activity: ABCB7, ABCG22, ABCG27, ABCG28, ABCG15, ABCG33, ABCC12, ABCB1, ABCG26, ABCC5, ABCG14, ABCB2, ABCC9, ABCG8, TagA, ABCG1, ABCH1, ABCG25, ABCH4, F0ZI58_DICPU, ABCA9, ABCA1, ABCC8, ABCC16, ABCB6, ABCG29, ABCC10, ABCC3, ABCG7, ABCG4, ABCG31, ABCG11, ABCB3, ABCB8, ABCG12, ABCG30, ABCG21, ABCG32, ABCF3, F0ZUR8_DICPU, ABCB4, ABCA6, ABCG17, ABCG5, ABCA3, F1A1P7_DICPU, ABCF2, ABCC2
ABC-type transporter activity: ABCB7, ABCG22, ABCG27, ABCG28, ABCG15, ABCG33, ABCC12, ABCB1, ABCC5, ABCG14, ABCB2, ABCC9, ABCG8, TagA, ABCG1, ABCH1, ABCH4, ABCA9, ABCA1, ABCC8, ABCC16, ABCB6, ABCG29, ABCC10, ABCC3, ABCG7, ABCG4, ABCG31, ABCG11, ABCB3, ABCB8, ABCG12, ABCG30, ABCG21, ABCF3, F0ZUR8_DICPU, ABCB4, ABCA6, ABCG5, ABCA3, F1A1P7_DICPU, ABCF2, ABCC2
ABC-type transporter activity: ABCB7, ABCG22, ABCG27, ABCG28, ABCG15, ABCG33, ABCC12, ABCC5, ABCG14, ABCB2, ABCC9, ABCG8, TagA, ABCG1, ABCH1, ABCH4, ABCC8, ABCC16, ABCB6, ABCG29, ABCC10, ABCC3, ABCG7, ABCG4, ABCG31, ABCG11, ABCB3, ABCB8, ABCG12, ABCG30, ABCG21, ABCF3, F0ZUR8_DICPU, ABCB4, ABCG5, F1A1P7_DICPU, ABCF2, ABCC2
ABC-type transporter activity: ABCB7, ABCG27, ABCG28, ABCC12, ABCC5, ABCG14, ABCB2, ABCC9, ABCG8, TagA, ABCG1, ABCH1, ABCH4, ABCC8, ABCC16, ABCB6, ABCG29, ABCC10, ABCC3, ABCG7, ABCG4, ABCG31, ABCG11, ABCB3, ABCB8, ABCG12, ABCG30, ABCG21, ABCF3, F0ZUR8_DICPU, F1A1P7_DICPU, ABCC2
ABC transporter transmembrane region, and Ciprofloxacin ADME: ABCB7, ABCG27, ABCC12, ABCC5, ABCB2, ABCC9, ABCG8, TagA, ABCG1, ABCH1, ABCH4, ABCC8, ABCC16, ABCB6, ABCG29, ABCC10, ABCC3, ABCG7, ABCG4, ABCG31, ABCB3, ABCB8, ABCG12, ABCG30, ABCG21, F0ZUR8_DICPU, F1A1P7_DICPU
ABC transporter transmembrane region, and Ciprofloxacin ADME: ABCB7, ABCC12, ABCB2, ABCC9, ABCG8, TagA, ABCG1, ABCH1, ABCH4, ABCC8, ABCB6, ABCG29, ABCC10, ABCC3, ABCG7, ABCB3, ABCB8, ABCG12, ABCG30, F0ZUR8_DICPU
Heme degradation, and ABC transporter C family, six-transmembrane helical domain 1: ABCC12, ABCG8, ABCH1, ABCH4, ABCC8, ABCG29, ABCC10, ABCC3, ABCG12, ABCG30
Heme degradation, and ABC transporter C family, six-transmembrane helical domain 1: ABCH4, ABCC8, ABCG29, ABCC3, ABCG30
ABC transporter C family, six-transmembrane helical domain 2, and MacB, ATP-binding domain: ABCC12, ABCG8, ABCH1, ABCC10, ABCG12
Atorvastatin ADME: ABCB7, ABCB2, TagA, ABCB6, ABCB3, ABCB8, F0ZUR8_DICPU
Protein kinase C activity, and Estrogen-stimulated signaling through PRKCZ: F0ZBG8_DICPU, F0ZCF5_DICPU, F0ZHI3_DICPU, F0ZQF0_DICPU, F0ZQF1_DICPU
FtsX-like permease family, and MacB, ATP-binding domain: F0ZG25_DICPU, ABCH2, F0ZQK2_DICPU, F1A1S5_DICPU, F1A5D1_DICPU
Mixed, incl. Pentatricopeptide repeat, and Gamma-tubulin complex: F0Z9U6_DICPU, F0ZBM0_DICPU, F0ZC93_DICPU, F0ZDB7_DICPU, F0ZEX2_DICPU, F0ZFP9_DICPU, F0ZJW8_DICPU, F0ZMN2_DICPU, F0ZQ16_DICPU, F0ZQS2_DICPU, F0ZRW7_DICPU, F0ZWB8_DICPU, F1A0R5_DICPU, F1A2Z3_DICPU, F1A430_DICPU
Gamma-tubulin complex, and Pentatricopeptide repeat: F0Z9U6_DICPU, F0ZBM0_DICPU, F0ZC93_DICPU, F0ZDB7_DICPU, F0ZFP9_DICPU, F0ZQ16_DICPU, F0ZQS2_DICPU, F0ZWB8_DICPU, F1A0R5_DICPU, F1A2Z3_DICPU
Gamma-tubulin complex, and PPR repeat: F0ZBM0_DICPU, F0ZC93_DICPU, F0ZDB7_DICPU, F0ZFP9_DICPU, F1A2Z3_DICPU
